Glycine, serine and threonine metabolism - Comamonas kerstersii
KEGG pathway cke00260
Organism: Comamonas kerstersii (Prokaryotes > Bacteria > Betaproteobacteria > Comamonas)
Projected from a reference pathway through KEGG orthologs, so not all of it need apply to this organism.
Class: Metabolism > Amino acid metabolism

Serine is derived from 3-phospho-D-glycerate, an intermediate of glycolysis, and glycine is derived from serine. Threonine is an essential amino acid, which animals cannot synthesize. In bacteria and plants, threonine is derived from aspartate.

Threonine biosynthesis, aspartate => homoserine => threonine (module M00018, complete in this genome):
(1) L-Aspartate => 4-Phospho-L-aspartate. ATP + L-Aspartate <=> ADP + 4-Phospho-L-aspartate (R00480, EC 2.7.2.4). Catalysed by aspartate kinase: B5M06_00945.
(2) 4-Phospho-L-aspartate => L-Aspartate 4-semialdehyde. L-Aspartate 4-semialdehyde + Orthophosphate + NADP+ <=> 4-Phospho-L-aspartate + NADPH + H+ (R02291, EC 1.2.1.11). Catalysed by aspartate-semialdehyde dehydrogenase: B5M06_02010.
(3) L-Aspartate 4-semialdehyde <=> L-Homoserine. L-Homoserine + NAD+ <=> L-Aspartate 4-semialdehyde + NADH + H+ (R01773, EC 1.1.1.3). Catalysed by homoserine dehydrogenase: B5M06_01905. Alternatively: L-Homoserine + NADP+ <=> L-Aspartate 4-semialdehyde + NADPH + H+ (R01775, EC 1.1.1.3). Catalysed by homoserine dehydrogenase: B5M06_01905.
(4) L-Homoserine => O-Phospho-L-homoserine. ATP + L-Homoserine <=> ADP + O-Phospho-L-homoserine (R01771, EC 2.7.1.39). Catalysed by homoserine kinase type II: B5M06_08415.
(5) O-Phospho-L-homoserine => L-Threonine. O-Phospho-L-homoserine + H2O <=> L-Threonine + Orthophosphate (R01466, EC 4.2.3.1). Catalysed by threonine synthase: B5M06_01900.

Serine biosynthesis, glycerate-3P => serine (module M00020, complete in this genome):
(1) 3-Phospho-D-glycerate <=> 3-Phosphonooxypyruvate. 3-Phospho-D-glycerate + NAD+ <=> 3-Phosphonooxypyruvate + NADH + H+ (R01513, EC 1.1.1.95). Catalysed by D-3-phosphoglycerate dehydrogenase / 2-oxoglutarate reductase: B5M06_13975.
(2) 3-Phosphonooxypyruvate <=> O-Phospho-L-serine. O-Phospho-L-serine + 2-Oxoglutarate <=> 3-Phosphonooxypyruvate + L-Glutamate (R04173, EC 2.6.1.52). Catalysed by phosphoserine aminotransferase: B5M06_12920.
(3) O-Phospho-L-serine => L-Serine. O-Phospho-L-serine + H2O <=> L-Serine + Orthophosphate (R00582, EC 3.1.3.3). Catalysed by phosphoserine phosphatase: B5M06_00480.

Glycine cleavage system (module M00621, complete in this genome):
(1) Glycine + Lipoylprotein <=> [Protein]-S8-aminomethyldihydrolipoyllysine + CO2 (R03425, EC 1.4.4.2). Catalysed by glycine cleavage system P protein (glycine dehydrogenase): B5M06_16055.
(2) [Protein]-S8-aminomethyldihydrolipoyllysine + Tetrahydrofolate <=> Dihydrolipoylprotein + 5,10-Methylenetetrahydrofolate + Ammonia (R04125, EC 2.1.2.10). Catalysed by glycine cleavage system T protein (aminomethyltransferase): gcvT (B5M06_16045).
(3) Dihydrolipoylprotein => Lipoylprotein. Dihydrolipoylprotein + NAD+ <=> Lipoylprotein + NADH + H+ (R03815, EC 1.8.1.4). Catalysed by dihydrolipoyl dehydrogenase: B5M06_15130, B5M06_15830.
(4) From the substrate of step 2: Glycine + Tetrahydrofolate => Ammonia + 5,10-Methylenetetrahydrofolate. Glycine + Tetrahydrofolate + NAD+ <=> 5,10-Methylenetetrahydrofolate + Ammonia + CO2 + NADH + H+ (R01221, EC 1.4.1.27). Catalysed by glycine cleavage system P protein (glycine dehydrogenase): B5M06_16055; dihydrolipoyl dehydrogenase: B5M06_15130, B5M06_15830; glycine cleavage system T protein (aminomethyltransferase): gcvT; glycine cleavage system H protein: B5M06_16050.

Further reactions:
* Glycine <=> L-Serine. 5,10-Methylenetetrahydrofolate + Glycine + H2O <=> Tetrahydrofolate + L-Serine (R00945, EC 2.1.2.1). Catalysed by glycine hydroxymethyltransferase: glyA (B5M06_11165).
* L-Serine => Pyruvate. L-Serine <=> Pyruvate + Ammonia (R00220, EC 4.3.1.19). Catalysed by threonine dehydratase: B5M06_03790, B5M06_05385.
* Aminoacetone => Methylglyoxal. Aminoacetone + H2O + Oxygen <=> Methylglyoxal + Ammonia + Hydrogen peroxide (R02529, EC 1.4.3.4). Catalysed by monoamine oxidase: B5M06_03855.
* L-Allothreonine => L-2-Amino-3-oxobutanoic acid. L-Allothreonine + NADP+ <=> L-2-Amino-3-oxobutanoic acid + NADPH + H+ (R10851, EC 1.1.1.381). Catalysed by 3-hydroxy acid dehydrogenase / malonic semialdehyde reductase: B5M06_10470.
* L-Threonine => 2-Oxobutanoate. L-Threonine <=> 2-Oxobutanoate + Ammonia (R00996, EC 4.3.1.19). Catalysed by threonine dehydratase: B5M06_03790, B5M06_05385.
* L-Serine => Phosphatidylserine. CDP-diacylglycerol + L-Serine <=> CMP + Phosphatidylserine (R01800, EC 2.7.8.8). Catalysed by CDP-diacylglycerol---serine O-phosphatidyltransferase: B5M06_00670.
* L-Serine => L-Tryptophan. L-Serine + Indoleglycerol phosphate <=> L-Tryptophan + D-Glyceraldehyde 3-phosphate + H2O (R02722, EC 4.2.1.20). Catalysed by tryptophan synthase alpha chain: B5M06_02035; tryptophan synthase beta chain: B5M06_02030.
* D-Glycerate <=> Hydroxypyruvate. D-Glycerate + NAD+ <=> Hydroxypyruvate + NADH + H+ (R01388, EC 1.1.1.81). Catalysed by glyoxylate/hydroxypyruvate/2-ketogluconate reductase: B5M06_11830; glyoxylate/hydroxypyruvate reductase: B5M06_04035.
* D-Glycerate <=> Hydroxypyruvate. D-Glycerate + NADP+ <=> Hydroxypyruvate + NADPH + H+ (R01392, EC 1.1.1.79, 1.1.1.81). Catalysed by glyoxylate/hydroxypyruvate/2-ketogluconate reductase: B5M06_11830; glyoxylate/hydroxypyruvate reductase: B5M06_04035.
* D-Glycerate => 2-Phospho-D-glycerate. D-Glycerate + ATP <=> 2-Phospho-D-glycerate + ADP (R08572, EC 2.7.1.165). Catalysed by glycerate 2-kinase: B5M06_14025.
* 2-Phospho-D-glycerate <=> 3-Phospho-D-glycerate (R01518, EC 5.4.2.11). Catalysed by 2,3-bisphosphoglycerate-dependent phosphoglycerate mutase: gpmA (B5M06_09135); 2,3-bisphosphoglycerate-dependent phosphoglycerate mutase: B5M06_03600.

Modules complete in this genome:
* Serine biosynthesis, glycerate-3P => serine (M00020)
* Threonine biosynthesis, aspartate => homoserine => threonine (M00018)
* Glycine cleavage system (M00621)
